EMBL GEMs Chryseobacterium koreense CCUG 49689: Fatty Acid Degradation
Organism: Chryseobacterium koreense CCUG 49689
3 reactions and 4 genes.
The model file names no subsystems; reactions are grouped by the subsystem or pathway that their identifiers have in BiGG, VMH, KEGG or MetaCyc, so a group may be only a fragment of its pathway.

- Crotonoyl-CoA + H+ + NADH -> Butanoyl-CoA + NAD+ in the cytosol. Acyl-CoA dehydrogenase (butanoyl-CoA) (EC 1.3.99.2), encoded by WP_048498080.1 or WP_048498219.1 or WP_048498406.1.
- H+ + Trans-Hex-2-enoyl-CoA + NADH -> Hexanoyl-CoA (n-C6:0CoA) + NAD+ in the cytosol. Acyl-CoA dehydrogenase (hexanoyl-CoA) (EC 1.3.1.44), encoded by WP_048498080.1.
- ATP + CoA + Tetradecanoate (n-C14:0) -> AMP + Diphosphate + Tetradecanoyl-CoA (n-C14:0CoA) in the cytosol. Fatty acid  CoA ligase  tetradecanoate, encoded by WP_048498340.1.

Genes: WP_048498080.1, WP_048498219.1, WP_048498406.1, WP_048498340.1